A KEGG organism pathway
Organism: Bacillus methanolicus (Prokaryotes > Bacteria > Bacilli > Bacillus)
Genes are placed on KEGG's reference pathway by orthology. The organism may not use every step.

Reaction sequence 1
1. D-Ribulose 5-phosphate + Formaldehyde <=> D-arabino-Hex-3-ulose 6-phosphate (R05338, EC 4.1.2.43). Catalysed by 3-hexulose-6-phosphate synthase: hps (BMMGA3_06845).
2. D-arabino-Hex-3-ulose 6-phosphate <=> D-Fructose 6-phosphate (R05339, EC 5.3.1.27). Catalysed by 6-phospho-3-hexuloisomerase: phi (BMMGA3_06840).
3. D-Fructose 6-phosphate => D-Fructose 1,6-bisphosphate. ATP + D-Fructose 6-phosphate <=> ADP + D-Fructose 1,6-bisphosphate (R00756, EC 2.7.1.11). Catalysed by 6-phosphofructokinase 1: pfkP (BMMGA3_17235), pfkC (BMMGA3_13085).
4. D-Fructose 1,6-bisphosphate <=> D-Glyceraldehyde 3-phosphate. D-Fructose 1,6-bisphosphate <=> Glycerone phosphate + D-Glyceraldehyde 3-phosphate (R01068, EC 4.1.2.13). Catalysed by fructose-bisphosphate aldolase, class II: fbaP (BMMGA3_17215), fbaC (BMMGA3_16125); fructose-bisphosphate aldolase / 2-amino-3,7-dideoxy-D-threo-hept-6-ulosonate synthase: BMMGA3_07340.

Reaction sequence 2 (genes listed for only part of it)
1. 3-Phospho-D-glycerate => 3-Phosphonooxypyruvate. 3-Phospho-D-glycerate + NAD+ <=> 3-Phosphonooxypyruvate + NADH + H+ (R01513, EC 1.1.1.95). Catalysed by D-3-phosphoglycerate dehydrogenase / 2-oxoglutarate reductase: serA (BMMGA3_10945).
2. 3-Phosphonooxypyruvate => O-Phospho-L-serine. O-Phospho-L-serine + 2-Oxoglutarate <=> 3-Phosphonooxypyruvate + L-Glutamate (R04173, EC 2.6.1.52). Catalysed by phosphoserine aminotransferase: serC (BMMGA3_04075).
3. O-Phospho-L-serine => L-Serine. Reaction R00582. No gene is listed for this step.

Further reactions
- Glycine => L-Serine. 5,10-Methylenetetrahydrofolate + Glycine + H2O <=> Tetrahydrofolate + L-Serine (R00945, EC 2.1.2.1). Catalysed by glycine hydroxymethyltransferase: glyA (BMMGA3_16040).
- 2-Phospho-D-glycerate <=> Phosphoenolpyruvate. 2-Phospho-D-glycerate <=> Phosphoenolpyruvate + H2O (R00658, EC 4.2.1.11). Catalysed by enolase 1/2/3: eno (BMMGA3_14640).
- Oxaloacetate => (S)-Malate. (S)-Malate + NAD+ <=> Oxaloacetate + NADH + H+ (R00342, EC 1.1.1.37). Catalysed by malate dehydrogenase: citH (BMMGA3_13050).
- Acetate <=> Acetyl phosphate. ATP + Acetate <=> ADP + Acetyl phosphate (R00315, EC 2.7.2.1). Catalysed by acetate kinase: ackA (BMMGA3_13190).
- Acetyl phosphate <=> Acetyl-CoA. Acetyl-CoA + Orthophosphate <=> CoA + Acetyl phosphate (R00230, EC 2.3.1.8). Catalysed by phosphate acetyltransferase: pta (BMMGA3_16265).
- Acetate <=> Acetyl-CoA. ATP + Acetate + CoA <=> AMP + Diphosphate + Acetyl-CoA (R00235, EC 6.2.1.1). Catalysed by acetyl-CoA synthetase: ytcI (BMMGA3_13235), acsA1 (BMMGA3_03050), acsA2 (BMMGA3_13300), BMMGA3_01845.
- (2R)-3-Sulfolactate => 3-Sulfopyruvate. (2R)-3-Sulfolactate + NAD+ <=> 3-Sulfopyruvate + NADH + H+ (R07136, EC 1.1.1.37). Catalysed by malate dehydrogenase: citH.
- D-Fructose 1,6-bisphosphate => D-Fructose 6-phosphate. D-Fructose 1,6-bisphosphate + H2O <=> D-Fructose 6-phosphate + Orthophosphate (R00762, EC 3.1.3.11). Catalysed by fructose-1,6-bisphosphatase II: glpXP (BMMGA3_17210), glpXC (BMMGA3_16110).
- L-Serine => 5,10-Methylenetetrahydromethanopterin. L-Serine + 5,6,7,8-Tetrahydromethanopterin <=> 5,10-Methylenetetrahydromethanopterin + Glycine + H2O (R09099, EC 2.1.2.1). Catalysed by glycine hydroxymethyltransferase: glyA.
- 2-Phospho-D-glycerate <=> 3-Phospho-D-glycerate (R01518, EC 5.4.2.12). Catalysed by 2,3-bisphosphoglycerate-independent phosphoglycerate mutase: gpmI (BMMGA3_14645).
- Methanol => Formaldehyde. Methanol + NAD+ <=> Formaldehyde + NADH + H+ (R00605, EC 1.1.1.244). Catalysed by methanol dehydrogenase: mdh (BMMGA3_17200).
- Methylamine => N-Methyl-L-glutamate. Methylamine + L-Glutamate <=> Ammonia + N-Methyl-L-glutamate (R01586, EC 2.1.1.21). Catalysed by methylamine---glutamate N-methyltransferase subunit C: BMMGA3_14430.

This pathway is Methane metabolism - Bacillus methanolicus.
KEGG pathway bmet00680
Class: Metabolism > Energy metabolism

Modules complete in this genome
- Formaldehyde assimilation, ribulose monophosphate pathway (M00345)
